Organism: Mus musculus (translated from human by orthology)
Evidence: text mining, prediction, high-throughput screens or automatic expansion of pathway diagrams; not curated as such by hand

Text-mined or predicted regulation:
1. Phosphorylation at Ser1217 by Prkdc [KEA; PMID 17570479]
2. Phosphorylation at Ser1323 by Prkcb [KEA; PMID 17570479]; Prkdc [KEA; PMID 17570479]

Target: Sptan1
Identifier: P16546
Protein name: Spectrin alpha chain, non-erythrocytic 1